A KEGG organism pathway
Organism: Borreliella californiensis (Prokaryotes > Bacteria > Spirochaetota > Borreliella)
Genes are placed on KEGG's reference pathway by orthology. The organism may not use every step.
Only part of this genome's gene assignments is listed here.

Genes
- xth (QIA17_03175): exodeoxyribonuclease III [K01142; EC 3.1.11.2]
- ligA (QIA17_03275): DNA ligase (NAD+) [K01972; EC 6.5.1.2]
- polA (QIA17_03255): DNA polymerase I [K02335; EC 2.7.7.7]
- ung (QIA17_00795): uracil-DNA glycosylase [K03648; EC 3.2.2.27]
- recJ (QIA17_01795): single-stranded-DNA-specific exonuclease [K07462; EC 3.1.-.-]

This pathway is Base excision repair - Borreliella californiensis.
KEGG pathway bcaf03410
Class: Genetic Information Processing > Replication and repair

Base excision repair (BER) is the predominant DNA damage repair pathway for the processing of small base lesions, derived from oxidation and alkylation damages. BER is normally defined as DNA repair initiated by lesion-specific DNA glycosylases and completed by either of the two sub-pathways: short-patch BER where only one nucleotide is replaced and long-patch BER where 2-13 nucleotides are replaced. Each sub-pathway of BER relies on the formation of protein complexes that assemble at the site of the DNA lesion and facilitate repair in a coordinated fashion. This process of complex formation appears to provide an increase in specificity and efficiency to the BER pathway, thereby facilitating the maintenance of genome integrity by preventing the accumulation of highly toxic repair intermediates.
